MapMan bin: Chromatin organisation > DNA methylation > RNA-directed DNA methylation (RdDM) pathway > RDR2-polymerase accessory protein (CLSY1/2)
Species: Lotus japonicus
Database: MapMan bin assignment (MapMan store resource 543)
Identifier: 12.5.1.9
Parent bin: Chromatin organisation > DNA methylation > RNA-directed DNA methylation (RdDM) pathway

Genes assigned to this bin (1):
- lotjagi1g1v0073900
